# Coenzyme metabolism

Organism: Elaeis guineensis
Source: MapMan bin assignment (PLAZA 5.0)

Coenzyme metabolism > molybdenum cofactor biosynthesis (10):
- p5.00_sc00050_p0176
- p5.00_sc00181_p0036
- p5.00_sc00096_p0024
- p5.00_sc00050_p0177
- p5.00_sc00017_p0292
- p5.00_sc00149_p0047
- p5.00_sc00207_p0005
- p5.00_sc00181_p0034
- p5.00_sc00008_p0327
- p5.00_sc00025_p0171

Coenzyme metabolism > FMN/FAD biosynthesis (16):
- p5.00_sc00006_p0175
- p5.00_sc00030_p0082
- p5.00_sc00027_p0101
- p5.00_sc00068_p0065
- p5.00_sc00185_p0020
- p5.00_sc00017_p0018
- p5.00_sc00065_p0073
- p5.00_sc00014_p0229
- p5.00_sc00020_p0063
- p5.00_sc00018_p0121
- p5.00_sc08950_p0001
- p5.00_sc00003_p0087
- p5.00_sc00231_p0007
- p5.00_sc00526_p0001
- p5.00_sc00197_p0034
- p5.00_sc00006_p0060

Coenzyme metabolism > iron-sulfur cluster assembly machinery (52):
- p5.00_sc00001_p0428
- p5.00_sc00002_p0295
- p5.00_sc00002_p0296
- p5.00_sc00002_p0393
- p5.00_sc00003_p0186
- p5.00_sc00003_p0332
- p5.00_sc00004_p0060
- p5.00_sc00004_p0240
- p5.00_sc00004_p0423
- p5.00_sc00006_p0014
- p5.00_sc00007_p0121
- p5.00_sc00007_p0131
- p5.00_sc00007_p0216
- p5.00_sc00008_p0154
- p5.00_sc00008_p0266
- p5.00_sc00012_p0201
- p5.00_sc00016_p0195
- p5.00_sc00017_p0079
- p5.00_sc00017_p0121
- p5.00_sc00018_p0042
- p5.00_sc00019_p0012
- p5.00_sc00026_p0062
- p5.00_sc00027_p0016
- p5.00_sc00029_p0059
- p5.00_sc00030_p0108
- p5.00_sc00033_p0133
- p5.00_sc00033_p0142
- p5.00_sc00033_p0208
- p5.00_sc00036_p0204
- p5.00_sc00042_p0107
- p5.00_sc00059_p0036
- p5.00_sc00062_p0055
- p5.00_sc00068_p0023
- p5.00_sc00073_p0035
- p5.00_sc00075_p0021
- p5.00_sc00080_p0018
- p5.00_sc00103_p0047
- p5.00_sc00103_p0123
- p5.00_sc00105_p0016
- p5.00_sc00118_p0039
- p5.00_sc00139_p0027
- p5.00_sc00147_p0001
- p5.00_sc00151_p0016
- p5.00_sc00167_p0020
- p5.00_sc00175_p0011
- p5.00_sc00214_p0008
- p5.00_sc00239_p0015
- p5.00_sc00435_p0002
- p5.00_sc00988_p0003
- p5.00_sc01577_p0001
- p5.00_sc08050_p0001
- p5.00_sc16362_p0001

Coenzyme metabolism > tetrapyrrol biosynthesis (32):
- p5.00_sc00001_p0358
- p5.00_sc00001_p0481
- p5.00_sc00001_p0905
- p5.00_sc00001_p0908
- p5.00_sc00004_p0054
- p5.00_sc00006_p0007
- p5.00_sc00007_p0059
- p5.00_sc00007_p0082
- p5.00_sc00010_p0051
- p5.00_sc00010_p0116
- p5.00_sc00010_p0171
- p5.00_sc00020_p0045
- p5.00_sc00028_p0111
- p5.00_sc00031_p0094
- p5.00_sc00033_p0109
- p5.00_sc00038_p0012
- p5.00_sc00039_p0008
- p5.00_sc00045_p0020
- p5.00_sc00057_p0026
- p5.00_sc00060_p0112
- p5.00_sc00061_p0099
- p5.00_sc00071_p0122
- p5.00_sc00082_p0048
- p5.00_sc00082_p0049
- p5.00_sc00096_p0070
- p5.00_sc00138_p0018
- p5.00_sc00167_p0053
- p5.00_sc00173_p0007
- p5.00_sc00181_p0031
- p5.00_sc00220_p0003
- p5.00_sc00567_p0009
- p5.00_sc08236_p0001

Coenzyme metabolism > chlorophyll metabolism (33):
p5.00_sc00001_p0257 p5.00_sc00001_p0394 p5.00_sc00005_p0157 p5.00_sc00006_p0102 p5.00_sc00007_p0142 p5.00_sc00016_p0214 p5.00_sc00021_p0021 p5.00_sc00021_p0022 p5.00_sc00031_p0107 p5.00_sc00032_p0020 p5.00_sc00036_p0004 p5.00_sc00050_p0024 p5.00_sc00074_p0004 p5.00_sc00076_p0120 p5.00_sc00085_p0006 p5.00_sc00086_p0040 p5.00_sc00086_p0053 p5.00_sc00121_p0023 p5.00_sc00146_p0016 p5.00_sc00153_p0015 p5.00_sc00189_p0029 p5.00_sc00197_p0028 p5.00_sc00197_p0029 p5.00_sc00216_p0006 p5.00_sc00271_p0005
p5.00_sc00316_p0004 p5.00_sc00444_p0005 p5.00_sc00456_p0005 p5.00_sc00742_p0001 p5.00_sc02122_p0001 p5.00_sc02735_p0001 p5.00_sc03499_p0001 p5.00_sc03499_p0002

Coenzyme metabolism > phylloquinone biosynthesis (9):
- p5.00_sc01788_p0001
- p5.00_sc00059_p0096
- p5.00_sc00111_p0039
- p5.00_sc00101_p0066
- p5.00_sc00815_p0002
- p5.00_sc00606_p0004
- p5.00_sc00060_p0107
- p5.00_sc00167_p0021
- p5.00_sc00028_p0020

Coenzyme metabolism > lipoic acid biosynthesis (4):
- p5.00_sc00030_p0033
- p5.00_sc00031_p0032
- p5.00_sc01548_p0001
- p5.00_sc01548_p0002

Coenzyme metabolism > thiamine pyrophosphate biosynthesis (7):
- p5.00_sc00038_p0145
- p5.00_sc00070_p0101
- p5.00_sc00084_p0043
- p5.00_sc00168_p0009
- p5.00_sc00076_p0110
- p5.00_sc00076_p0121
- p5.00_sc00045_p0062

Coenzyme metabolism > S-adenosyl methionine (SAM) cycle (8):
- p5.00_sc00007_p0194
- p5.00_sc00033_p0187
- p5.00_sc00082_p0043
- p5.00_sc00043_p0041
- p5.00_sc00010_p0018
- p5.00_sc00010_p0017
- p5.00_sc00716_p0004
- p5.00_sc00148_p0004

Coenzyme metabolism > coenzyme A biosynthesis (15):
p5.00_sc00004_p0298, p5.00_sc00050_p0104, p5.00_sc00101_p0050, p5.00_sc00036_p0178, p5.00_sc00063_p0015, p5.00_sc00076_p0065, p5.00_sc00117_p0039, p5.00_sc00437_p0001, p5.00_sc01220_p0001, p5.00_sc00001_p0377, p5.00_sc00036_p0188, p5.00_sc00009_p0020, p5.00_sc00111_p0016, p5.00_sc00073_p0006, p5.00_sc01674_p0002

Coenzyme metabolism > tetrahydrofolate metabolism (27):
p5.00_sc00004_p0303, p5.00_sc00027_p0133, p5.00_sc00010_p0161, p5.00_sc00120_p0008, p5.00_sc00018_p0015, p5.00_sc00003_p0374, p5.00_sc00001_p0509, p5.00_sc00127_p0043, p5.00_sc00023_p0072, p5.00_sc00009_p0026, p5.00_sc00014_p0063, p5.00_sc00013_p0008, p5.00_sc00228_p0013, p5.00_sc00042_p0153, p5.00_sc00032_p0096, p5.00_sc00050_p0134, p5.00_sc00008_p0287, p5.00_sc00001_p0333, p5.00_sc00013_p0175, p5.00_sc00018_p0041, p5.00_sc00307_p0008, p5.00_sc00099_p0002, p5.00_sc00001_p0508, p5.00_sc00031_p0058, p5.00_sc00001_p0413,
p5.00_sc00077_p0072, p5.00_sc00095_p0018

Coenzyme metabolism > biotin biosynthesis (4):
p5.00_sc00005_p0197, p5.00_sc00022_p0011, p5.00_sc00006_p0084, p5.00_sc00023_p0088

Coenzyme metabolism > pyridoxalphosphate biosynthesis (4):
p5.00_sc00001_p0734, p5.00_sc00019_p0259, p5.00_sc00060_p0142, p5.00_sc02046_p0001

Coenzyme metabolism > prenylquinone biosynthesis (17):
- p5.00_sc00148_p0053
- p5.00_sc00008_p0319
- p5.00_sc00051_p0013
- p5.00_sc00072_p0018
- p5.00_sc00042_p0069
- p5.00_sc00167_p0059
- p5.00_sc00103_p0051
- p5.00_sc00072_p0019
- p5.00_sc00002_p0057
- p5.00_sc00010_p0005
- p5.00_sc00001_p0183
- p5.00_sc00103_p0036
- p5.00_sc00136_p0055
- p5.00_sc00026_p0032
- p5.00_sc00020_p0065
- p5.00_sc00005_p0201
- p5.00_sc00036_p0059

Coenzyme metabolism > NAD/NADP biosynthesis (17):
p5.00_sc00043_p0068, p5.00_sc00073_p0036, p5.00_sc00006_p0154, p5.00_sc00063_p0035, p5.00_sc00345_p0005, p5.00_sc00034_p0141, p5.00_sc00110_p0006, p5.00_sc00006_p0093, p5.00_sc00076_p0093, p5.00_sc00018_p0009, p5.00_sc00256_p0008, p5.00_sc00045_p0119, p5.00_sc00134_p0091, p5.00_sc00014_p0230, p5.00_sc00043_p0069, p5.00_sc00271_p0034, p5.00_sc00032_p0031

Identifier: 7
Child terms with annotated genes: Coenzyme metabolism > molybdenum cofactor biosynthesis (10); Coenzyme metabolism > FMN/FAD biosynthesis (16); Coenzyme metabolism > iron-sulfur cluster assembly machinery (52); Coenzyme metabolism > tetrapyrrol biosynthesis (32); Coenzyme metabolism > chlorophyll metabolism (33); Coenzyme metabolism > phylloquinone biosynthesis (9); Coenzyme metabolism > lipoic acid biosynthesis (4); Coenzyme metabolism > thiamine pyrophosphate biosynthesis (7); Coenzyme metabolism > S-adenosyl methionine (SAM) cycle (8); Coenzyme metabolism > coenzyme A biosynthesis (15); Coenzyme metabolism > tetrahydrofolate metabolism (27); Coenzyme metabolism > biotin biosynthesis (4); Coenzyme metabolism > pyridoxalphosphate biosynthesis (4); Coenzyme metabolism > prenylquinone biosynthesis (17); Coenzyme metabolism > NAD/NADP biosynthesis (17)
